Organism: Streptomyces nymphaeiformis. Proteins placed by automatic annotation (unreviewed entries).

Sub-pathway: UDP-alpha-D-glucuronate from UDP-alpha-D-glucose
Step 1 of 1: UDP-glucose 6-dehydrogenase (EC 1.1.1.22). Genes: GGE06_004871 (A0A7W7U5G0), GGE06_008432 (A0A7W7U9S0)
  UDP-alpha-D-glucose + 2 NAD(+) + H2O = UDP-alpha-D-glucuronate + 2 NADH + 3 H(+) [RHEA:23596]

Pathway: UDP-alpha-D-glucuronate biosynthesis (nucleotide-sugar biosynthesis) in Streptomyces nymphaeiformis.
